Glyoxylate and dicarboxylate metabolism - Jeotgalibaca sp. PTS2502
KEGG pathway jep00630
Organism: Jeotgalibaca sp. PTS2502 (Prokaryotes > Bacteria > Bacilli > Jeotgalibaca)
The steps and any description are KEGG's general ones. This genome's genes are matched to them by orthology.
Class: Metabolism > Carbohydrate metabolism

## Reactions
  Acetyl-CoA => Acetoacetyl-CoA. 2 Acetyl-CoA <=> CoA + Acetoacetyl-CoA (R00238, EC 2.3.1.9). Catalysed by acetyl-CoA C-acetyltransferase: BW721_00570.
  (R)-3-Hydroxybutanoyl-CoA => Crotonoyl-CoA. (R)-3-Hydroxybutanoyl-CoA <=> Crotonoyl-CoA + H2O (R03027, EC 4.2.1.55). Catalysed by 3-hydroxybutyryl-CoA dehydratase: BW721_05360.
  Glycine => L-Serine. 5,10-Methylenetetrahydrofolate + Glycine + H2O <=> Tetrahydrofolate + L-Serine (R00945, EC 2.1.2.1). Catalysed by glycine hydroxymethyltransferase: glyA (BW721_01900).
  Glycine => Ammonia. Glycine + Tetrahydrofolate + NAD+ <=> 5,10-Methylenetetrahydrofolate + Ammonia + CO2 + NADH + H+ (R01221, EC 1.4.1.27). Catalysed by glycine cleavage system P protein (glycine dehydrogenase) subunit 1: BW721_01490; glycine cleavage system P protein (glycine dehydrogenase) subunit 2: BW721_01495; dihydrolipoyl dehydrogenase: BW721_04515; glycine cleavage system T protein (aminomethyltransferase): BW721_01480; glycine cleavage system H protein: BW721_01485, BW721_02110.
  Acetyl-CoA + Oxaloacetate <=> Citrate. Citrate + CoA <=> Acetyl-CoA + H2O + Oxaloacetate (R00351, EC 2.3.3.1). Catalysed by citrate synthase: BW721_01980.
  Citrate <=> cis-Aconitate. Citrate <=> cis-Aconitate + H2O (R01325, EC 4.2.1.3). Catalysed by aconitate hydratase: BW721_01975.
  cis-Aconitate <=> Isocitrate. Isocitrate <=> cis-Aconitate + H2O (R01900, EC 4.2.1.3). Catalysed by aconitate hydratase: BW721_01975.
  L-Glutamate => L-Glutamine. ATP + L-Glutamate + Ammonia <=> ADP + Orthophosphate + L-Glutamine (R00253, EC 6.3.1.2). Catalysed by glutamine synthetase: BW721_08830.

## Modules complete in this genome
  Glycine cleavage system (M00621)
